Ribosome 30S subunit in Polymorphospora rubra NBRC 101157

Genome GCF_018324255.1 (Actinomycetota); 18 of 21 orthologous groups present.

- RpsA, Ribosomal protein S1 (COG0539): Prubr_RS01435 (WP_212820856.1, 497 aa)
- RpsB, Ribosomal protein S2 (COG0052): Prubr_RS19550 (WP_212816382.1, 281 aa)
- RpsC, Ribosomal protein S3 (COG0092): Prubr_RS07800 (WP_212823037.1, 287 aa)
- RpsD, Ribosomal protein S4 or related protein (COG0522): Prubr_RS01685 (WP_212820926.1, 203 aa), Prubr_RS07690 (WP_212822985.1, 208 aa)
- RpsE, Ribosomal protein S5 (COG0098): Prubr_RS07745 (WP_212823009.1, 204 aa)
- RpsF, Ribosomal protein S6 (COG0360): Prubr_RS12305 (WP_212825000.1, 96 aa)
- RpsG, Ribosomal protein S7 (COG0049): Prubr_RS07850 (WP_212823082.1, 156 aa)
- RpsH, Ribosomal protein S8 (COG0096): Prubr_RS07760 (WP_212823015.1, 135 aa)
- RpsI, Ribosomal protein S9 (COG0103): Prubr_RS07550 (WP_246568428.1, 159 aa)
- RpsJ, Ribosomal protein S10 (COG0051): Prubr_RS07835 (WP_007073037.1, 102 aa)
- RpsK, Ribosomal protein S11 (COG0100): Prubr_RS07695 (WP_007073011.1, 135 aa)
- RpsL, Ribosomal protein S12 (COG0048): Prubr_RS07855 (WP_007465318.1, 124 aa)
- RpsO, Ribosomal protein S15P/S13E (COG0184): Prubr_RS19835 (WP_212816431.1, 89 aa)
- RpsP, Ribosomal protein S16 (COG0228): Prubr_RS19460 (WP_212816372.1, 145 aa)
- RpsQ, Ribosomal protein S17 (COG0186): Prubr_RS07785 (WP_212823031.1, 91 aa)
- RpsR, Ribosomal protein S18 (COG0238): Prubr_RS12315 (WP_091551811.1, 79 aa)
- RpsS, Ribosomal protein S19 (COG0185): Prubr_RS07810 (WP_212823048.1, 93 aa)
- RpsT, Ribosomal protein S20 (COG0268): Prubr_RS04050 (WP_212821780.1, 90 aa)
Not found in this genome: RpsM (COG0099), RpsN (COG0199), RpsU (COG0828)
